Pathway: Naphthalene degradation - Macrococcus psychrotolerans
KEGG pathway mpsh00626
Organism: Macrococcus psychrotolerans (Prokaryotes > Bacteria > Bacilli > Macrococcus)
Genes are placed on KEGG's reference pathway by orthology. The organism may not use every step.
Only part of this genome's gene assignments is listed here.
Class: Metabolism > Xenobiotics biodegradation and metabolism

[Reactions]
1-Hydroxymethylnaphthalene => 1-Naphthaldehyde. 1-Hydroxymethylnaphthalene + NAD+ <=> 1-Naphthaldehyde + NADH + H+ (R06917, EC 1.1.1.1). Catalysed by S-(hydroxymethyl)glutathione dehydrogenase / alcohol dehydrogenase: QA539_07720.
(2-Naphthyl)methanol => 2-Naphthaldehyde. (2-Naphthyl)methanol + NAD+ <=> 2-Naphthaldehyde + NADH + H+ (R06927, EC 1.1.1.1). Catalysed by S-(hydroxymethyl)glutathione dehydrogenase / alcohol dehydrogenase: QA539_07720.
